Amino Acid Metabolism in Pontibacter lucknowensis DM9
Subsystem of EMBL GEMs Pontibacter lucknowensis DM9, a genome-scale metabolic model of Pontibacter lucknowensis DM9. It holds 4 reactions and 4 genes.
The model file names no subsystems; reactions are grouped by the subsystem or pathway that their identifiers have in BiGG, VMH, KEGG or MetaCyc, so a group may be only a fragment of its pathway.

reaction | equation | compartment | EC | gene rule | PMID
L-alanine dehydrogenase | L-Alanine + H2O + NAD+ => H+ + NADH + Ammonium + Pyruvate | cytosol | 1.4.1.1 | WP_007655908.1 or WP_040574078.1 | -
Phenylacetate-CoA ligase (indoleacetate) | ATP + CoA + Indole 3 acetate => AMP + Diphosphate + S-2-(indol-3-yl)acetyl-CoA | cytosol | - | - | -
PUTA3 | L-Glutamate 5-semialdehyde + H2O + NAD+ => L-Glutamate + 2 H+ + NADH | cytosol | 1.2.1.88 | WP_083674257.1 | -
Ornithine transacetylase | N2-Acetyl-L-ornithine + L-Glutamate <=> N-Acetyl-L-glutamate + Ornithine | cytosol | 2.3.1.35 | WP_076420846.1 | -